A KEGG organism pathway
Organism: Hydractinia symbiolongicarpus (Eukaryotes > Animals > other Eumetazoa > Cnidarians)
Projected from a reference pathway through KEGG orthologs, so not all of it need apply to this organism.

Reactions
* Delta7-Avenasterol => 5-Dehydroavenasterol. Delta7-Avenasterol + 2 Ferrocytochrome b5 + Oxygen + 2 H+ <=> 5-Dehydroavenasterol + 2 Ferricytochrome b5 + 2 H2O (R07486, EC 1.14.19.20). Catalysed by Delta7-sterol 5-desaturase: 130641803.
* 5-Dehydroavenasterol <=> Isofucosterol (R07487, EC 1.3.1.21). Catalysed by 7-dehydrocholesterol reductase: 130621501.
* Isofucosterol => beta-Sitosterol. Isofucosterol + NADPH + H+ <=> beta-Sitosterol + NADP+ (R07488, EC 1.3.1.-). Catalysed by Delta24-sterol reductase: 130647125.
* Episterol => 5-Dehydroepisterol. Episterol + 2 Ferrocytochrome b5 + Oxygen + 2 H+ <=> 5-Dehydroepisterol + 2 Ferricytochrome b5 + 2 H2O (R07491, EC 1.14.19.20). Catalysed by Delta7-sterol 5-desaturase: 130641803.
* 5-Dehydroepisterol <=> 24-Methylenecholesterol (R07492, EC 1.3.1.21). Catalysed by 7-dehydrocholesterol reductase: 130621501.
* 24-Methylenecholesterol => Campesterol. 24-Methylenecholesterol + NADPH + H+ <=> Campesterol + NADP+ (R07493, EC 1.3.1.-). Catalysed by Delta24-sterol reductase: 130647125.
* 4,4-Dimethyl-5alpha-cholesta-8,14,24-trien-3beta-ol => 14-Demethyllanosterol. 14-Demethyllanosterol + NADP+ <=> 4,4-Dimethyl-5alpha-cholesta-8,14,24-trien-3beta-ol + NADPH + H+ (R05639, EC 1.3.1.70). Catalysed by Delta14-sterol reductase (lamin-B receptor): 130657323, 130657325.
* Zymosterol <=> 5alpha-Cholest-8-en-3beta-ol. Zymosterol + NADPH + H+ <=> 5alpha-Cholest-8-en-3beta-ol + NADP+ (R07498, EC 1.3.1.72). Catalysed by Delta24-sterol reductase: 130647125.
* Lathosterol => 7-Dehydrocholesterol. Lathosterol + 2 Ferrocytochrome b5 + Oxygen + 2 H+ <=> 7-Dehydrocholesterol + 2 Ferricytochrome b5 + 2 H2O (R07215, EC 1.14.19.20). Catalysed by Delta7-sterol 5-desaturase: 130641803.
* 7-Dehydrocholesterol => Cholesterol. Cholesterol + NAD+ <=> 7-Dehydrocholesterol + NADH + H+ (R01451, EC 1.3.1.21). Catalysed by 7-dehydrocholesterol reductase: 130621501.
* 7-Dehydrocholesterol => Cholesterol. Cholesterol + NADP+ <=> 7-Dehydrocholesterol + NADPH + H+ (R01456, EC 1.3.1.21). Catalysed by 7-dehydrocholesterol reductase: 130621501.
* Episterol => 5,7,24(28)-Ergostatrienol. Episterol + 2 Ferrocytochrome b5 + Oxygen + 2 H+ <=> 5,7,24(28)-Ergostatrienol + 2 Ferricytochrome b5 + 2 H2O (R07505). Catalysed by Delta7-sterol 5-desaturase: 130641803.
* 24-Methylenecholesterol => 24-epi-Campesterol. 24-Methylenecholesterol + NADPH + H+ <=> 24-epi-Campesterol + NADP+ (R11096, EC 1.3.1.-). Catalysed by Delta24-sterol reductase: 130647125.
* Lanosterol <=> 24,25-Dihydrolanosterol. Lanosterol + NADPH + H+ <=> 24,25-Dihydrolanosterol + NADP+ (R03689, EC 1.3.1.72). Catalysed by Delta24-sterol reductase: 130647125.
* 14-Demethyllanosterol <=> 4,4-Dimethyl-5alpha-cholesta-8-en-3beta-ol. 14-Demethyllanosterol + NADPH + H+ <=> 4,4-Dimethyl-5alpha-cholesta-8-en-3beta-ol + NADP+ (R07499, EC 1.3.1.72). Catalysed by Delta24-sterol reductase: 130647125.
* 7-Dehydrodesmosterol <=> 7-Dehydrocholesterol. 7-Dehydrodesmosterol + NADPH + H+ <=> 7-Dehydrocholesterol + NADP+ (R07507, EC 1.3.1.72). Catalysed by Delta24-sterol reductase: 130647125.
* Lathosterol <=> 5alpha-Cholesta-7,24-dien-3beta-ol. Lathosterol + NADP+ <=> 5alpha-Cholesta-7,24-dien-3beta-ol + NADPH + H+ (R05703, EC 1.3.1.72). Catalysed by Delta24-sterol reductase: 130647125.
* Cholesterol <=> Desmosterol. Cholesterol + NADP+ <=> Desmosterol + H+ + NADPH (R01457, EC 1.3.1.72). Catalysed by Delta24-sterol reductase: 130647125.
* Cholesterol <=> Cholesterol ester. Acyl-CoA + Cholesterol <=> CoA + Cholesterol ester (R01461, EC 2.3.1.26). Catalysed by sterol O-acyltransferase: 130621711.
* Cholesterol ester => Cholesterol. Cholesterol ester + H2O <=> Cholesterol + Fatty acid (R01462, EC 3.1.1.13). Catalysed by lysosomal acid lipase/cholesteryl ester hydrolase: 130647638, 130655507.
* Calcidiol => Secalciferol. Calcidiol + 2 Reduced adrenal ferredoxin + 2 H+ + Oxygen <=> Secalciferol + 2 Oxidized adrenal ferredoxin + H2O (R09516, EC 1.14.15.16). Catalysed by vitamin D3 24-hydroxylase: 130622697.
* Calcitriol => Calcitetrol. Calcitriol + 2 Reduced adrenal ferredoxin + 2 H+ + Oxygen <=> Calcitetrol + 2 Oxidized adrenal ferredoxin + H2O (R09515, EC 1.14.15.16). Catalysed by vitamin D3 24-hydroxylase: 130622697.

Name of this pathway: Steroid biosynthesis - Hydractinia symbiolongicarpus
KEGG pathway hsy00100
Class: Metabolism > Lipid metabolism
